O-Antigen repeat unit biosynthesis - Pseudoclavibacter triregionum
KEGG pathway psev00542
Organism: Pseudoclavibacter triregionum (Prokaryotes > Bacteria > Actinomycetota > Pseudoclavibacter)
Genes are placed on KEGG's reference pathway by orthology. The organism may not use every step.
Class: Metabolism > Glycan biosynthesis and metabolism

Genes:
wecA (USB125703_01575): Decaprenyl-phosphate N-acetylglucosaminephosphotransferase [K02851; EC 2.7.8.33, 2.7.8.35]
